Pyrimidine biosynthesis in Prosthecochloris aestuarii DSM 271

Genome GCF_000020625.1 (Chlorobiota); 9 of 10 orthologous groups present.

- PyrB, Asparta (COG0540; Hte carbamoyltransferase, catalytic subunit): PAES_RS08225 (WP_012506197.1, 312 aa)
- AllB, Dihydroorotase (COG0044; EC 3.5.2.3): PAES_RS05220 (WP_012505614.1, 440 aa)
- PyrD, Dihydroorotate dehydrogenase (COG0167; EC 1.3.5.2): PAES_RS02750 (WP_012505146.1, 309 aa), PAES_RS11035 (WP_012506751.1, 328 aa)
- PyrE, Orotate phosphoribosyltransferase (COG0461; EC 2.4.2.10): PAES_RS10765 (WP_012506696.1, 193 aa)
- PyrF, Orotidine-5'-phosphate decarboxylase (COG0284; EC 4.1.1.23): PAES_RS00605 (WP_012504721.1, 274 aa)
- Adk, Adenylate kinase (COG0563; EC 2.7.4.3): PAES_RS05850 (WP_012505732.1, 218 aa)
- PyrH, Uridylate kinase (COG0528; EC 2.7.4.22): PAES_RS09025 (WP_012506353.1, 241 aa)
- Ndk, Nucleoside diphosphate kinase (COG0105; EC 2.7.4.6): PAES_RS10020 (WP_012506552.1, 141 aa)
- PyrG, CTP synthase (UTP-ammonia lyase) (COG0504; EC 6.3.4.2): PAES_RS00680 (WP_012504736.1, 564 aa)
Not found in this genome: PyrC (COG0418)
